MapMan bin: Phytohormone action > jasmonic acid > perception and signal transduction
Species: Digitaria exilis
Database: MapMan bin assignment (PLAZA 5.0)
Identifier: 11.7.2
Parent bin: Phytohormone action > jasmonic acid
Child terms with annotated genes: Phytohormone action > jasmonic acid > perception and signal transduction > receptor complex (13)

Phytohormone action > jasmonic acid > perception and signal transduction > receptor complex (13):
- Dexi3B01G0022990
- Dexi6B01G0016530
- Dexi9A01G0040380
- Dexi2B01G0031970
- Dexi3A01G0022270
- Dexi9A01G0033050
- Dexi2A01G0033140
- Dexi9B01G0023740
- Dexi5A01G0032860
- Dexi9B01G0031840
- Dexi5B01G0032960
- Dexi9B01G0039470
- Dexi9A01G0024410
